Pathway: Histidine metabolism - Rhodocaloribacter litoris
KEGG pathway rlo00340
Organism: Rhodocaloribacter litoris (Prokaryotes > Bacteria > Rhodothermota > Rhodocaloribacter)
Projected from a reference pathway through KEGG orthologs, so not all of it need apply to this organism.
Only part of this genome's gene assignments is listed here.
Class: Metabolism > Amino acid metabolism

## Histidine biosynthesis, PRPP => histidine (module M00026, partly present)
(1) 5-Phospho-alpha-D-ribose 1-diphosphate <=> 1-(5-Phospho-D-ribosyl)-ATP. 1-(5-Phospho-D-ribosyl)-ATP + Diphosphate <=> ATP + 5-Phospho-alpha-D-ribose 1-diphosphate (R01071, EC 2.4.2.17). Catalysed by ATP phosphoribosyltransferase: GQ464_008380.
(2) 1-(5-Phospho-D-ribosyl)-ATP => Phosphoribosyl-AMP. 1-(5-Phospho-D-ribosyl)-ATP + H2O <=> Phosphoribosyl-AMP + Diphosphate (R04035, EC 3.6.1.31). Catalysed by phosphoribosyl-AMP cyclohydrolase / phosphoribosyl-ATP pyrophosphohydrolase: GQ464_008400.
(3) Phosphoribosyl-AMP => 5-(5-Phospho-D-ribosylaminoformimino)-1-(5-phosphoribosyl)-imidazole-4-carboxamide. Phosphoribosyl-AMP + H2O <=> 5-(5-Phospho-D-ribosylaminoformimino)-1-(5-phosphoribosyl)-imidazole-4-carboxamide (R04037, EC 3.5.4.19). Catalysed by phosphoribosyl-AMP cyclohydrolase / phosphoribosyl-ATP pyrophosphohydrolase: GQ464_008400.
(4) 5-(5-Phospho-D-ribosylaminoformimino)-1-(5-phosphoribosyl)-imidazole-4-carboxamide <=> N-(5'-Phospho-D-1'-ribulosylformimino)-5-amino-1-(5''-phospho-D-ribosyl)-4-imidazolecarboxamide (R04640, EC 5.3.1.16). Catalysed by phosphoribosylformimino-5-aminoimidazole carboxamide ribotide isomerase: hisA (GQ464_016330).
(5) N-(5'-Phospho-D-1'-ribulosylformimino)-5-amino-1-(5''-phospho-D-ribosyl)-4-imidazolecarboxamide => D-erythro-1-(Imidazol-4-yl)glycerol 3-phosphate. N-(5'-Phospho-D-1'-ribulosylformimino)-5-amino-1-(5''-phospho-D-ribosyl)-4-imidazolecarboxamide + L-Glutamine <=> D-erythro-1-(Imidazol-4-yl)glycerol 3-phosphate + 1-(5'-Phosphoribosyl)-5-amino-4-imidazolecarboxamide + L-Glutamate (R04558, EC 4.3.2.10). Catalysed by imidazole glycerol-phosphate synthase subunit HisF: hisF (GQ464_008395); imidazole glycerol-phosphate synthase subunit HisH: hisH (GQ464_008390).
(6) D-erythro-1-(Imidazol-4-yl)glycerol 3-phosphate => 3-(Imidazol-4-yl)-2-oxopropyl phosphate. Reaction R03457.
(7) 3-(Imidazol-4-yl)-2-oxopropyl phosphate <=> L-Histidinol phosphate. L-Histidinol phosphate + 2-Oxoglutarate <=> 3-(Imidazol-4-yl)-2-oxopropyl phosphate + L-Glutamate (R03243, EC 2.6.1.9). Catalysed by histidinol-phosphate aminotransferase: hisC (GQ464_013470).
(8) L-Histidinol phosphate => L-Histidinol. Reaction R03013.
(9) L-Histidinol => L-Histidinal. Reaction R03012.
(10) L-Histidinal => L-Histidine. Reaction R01163.

## Histidine degradation, histidine => N-formiminoglutamate => glutamate (module M00045, partly present)
(1) L-Histidine => Urocanate. L-Histidine <=> Urocanate + Ammonia (R01168, EC 4.3.1.3). Catalysed by histidine ammonia-lyase: hutH (GQ464_013395).
(2) Urocanate => 4-Imidazolone-5-propanoate. 4-Imidazolone-5-propanoate <=> Urocanate + H2O (R02914, EC 4.2.1.49). Catalysed by urocanate hydratase: hutU (GQ464_013380).
(3) 4-Imidazolone-5-propanoate => N-Formimino-L-glutamate. 4-Imidazolone-5-propanoate + H2O <=> N-Formimino-L-glutamate (R02288, EC 3.5.2.7). Catalysed by imidazolonepropionase: hutI (GQ464_013400).
(4) N-Formimino-L-glutamate => N-Formyl-L-glutamate. N-Formimino-L-glutamate + H2O <=> N-Formyl-L-glutamate + Ammonia (R02286, EC 3.5.3.13). Catalysed by formimidoylglutamate deiminase: GQ464_005245.
(5) N-Formyl-L-glutamate => L-Glutamate. Reaction R00525.

## Further reactions
- L-Histidine => Hercynine. L-Histidine + 3 S-Adenosyl-L-methionine + H+ <=> Hercynine + 3 S-Adenosyl-L-homocysteine (R01169, EC 2.1.1.44). Catalysed by L-histidine Nalpha-methyltransferase: egtD (GQ464_014470).
- Imidazole-4-acetaldehyde => Imidazole-4-acetate. Imidazole-4-acetaldehyde + NAD+ + H2O <=> Imidazole-4-acetate + NADH + H+ (R04065, EC 1.2.1.3). Catalysed by aldehyde dehydrogenase (NAD+): GQ464_013010.
